One subsystem of Path2Models BMID000000140504, a genome-scale metabolic model of Theileria parva strain Muguga: 3 reactions and 2 genes.
The model assigns no subsystems; reactions are grouped by the KEGG pathway of their KEGG reaction, so a group may be only a fragment of its pathway. Arrows are two-way because the pipeline did not curate directions.

1. Hydrogen selenide:NADP+ oxidoreductase, EC 1.8.1.2, 1.8.1.9
   2 H(+) + 3 H2O + 3 NADP(+) + hydrogen selenide <-> 5 H(+) + selenous acid + 3 NADPH  (intracellular)
   Genes: trxr2 [TP03_0110]

2. Selenomethionine:tRNAMet ligase (AMP-forming), EC 6.1.1.10
   diphosphate(3-) + AMP + Sem-tRNA(Met) <-> L-selenomethionine + ATP + tRNA(Met)  (intracellular)
   Genes: metG [TP01_1212] or metG [TP03_0137]

3. methaneselenol:NADP+ oxidoreductase, EC 1.8.1.9
   2 H2O + 2 NADP(+) + methylselenol <-> 2 H(+) + Methylselenic acid + 2 NADPH  (intracellular)
   Genes: trxr2 [TP03_0110]

Genes: trxr2, metG

Subsystem: Selenocompound metabolism